Cell wall biosynthesis in Photobacterium phosphoreum
Subsystem of Photobacterium_phosphoreum_S17_bc13_testmultiplegenomes (TheMEMOLab/SalmonMicrobialGenomeAtlas_SMGA), a genome-scale metabolic model of Photobacterium phosphoreum. It holds 47 reactions and 33 genes.

1. N-Acetyl-D-glucosamine(anhydrous)N-Acetylmuramyl-tripeptide amidase
   N-Acetyl-D-glucosamine(anhydrous)N-Acetylmuramyl-tripeptide + Water => L-alanine-D-glutamate-meso-2,6-diaminoheptanedioate + N-Acetyl-D-glucosamine(anhydrous)N-Acetylmuramic acid  (cytosol)
   Genes: Photobacterium_phosphoreum_S17_bc13__testmultiplegenomes.RAST.CDS.1641 or Photobacterium_phosphoreum_S17_bc13__testmultiplegenomes.RAST.CDS.2242

2. apolipoprotein N-acyltransferase (phosphatidylethanolamine, periplasm)
   applipoprotein + phosphatidylethanolamine (dihexadecanoyl, n-C16:0) <=> 2-Acyl-sn-glycero-3-phosphoethanolamine (n-C16:0) + proton + Lipoprotein  (cytosol)
   Genes: Photobacterium_phosphoreum_S17_bc13__testmultiplegenomes.RAST.CDS.1379

3. apolipoprotein N-acyltransferase (phosphatidylglycerol, periplasm)
   applipoprotein + Phosphatidylglycerol (dihexadecanoyl, n-C16:0) <=> 2-Acyl-sn-glycero-3-phosphoglycerol (n-C16:0) + proton + Lipoprotein  (cytosol)
   Genes: Photobacterium_phosphoreum_S17_bc13__testmultiplegenomes.RAST.CDS.1379

4. anhydrous-N-Acetylmuramyl-tripeptide amidase
   1,6-anhydrous-N-Acetylmuramyl-tripeptide + Water => L-alanine-D-glutamate-meso-2,6-diaminoheptanedioate + 1,6-anhydrous-N-Acetylmuramate  (cytosol)
   Genes: Photobacterium_phosphoreum_S17_bc13__testmultiplegenomes.RAST.CDS.1641 or Photobacterium_phosphoreum_S17_bc13__testmultiplegenomes.RAST.CDS.2242

5. 1,6-anhydrous-N-Acetylmuramate kinase
   1,6-anhydrous-N-Acetylmuramate + ATP + Water => N-acetylmuramate 6-phosphate + ADP + proton  (cytosol)
   Genes: Photobacterium_phosphoreum_S17_bc13__testmultiplegenomes.RAST.CDS.310

6. N-acetylmuramate 6-phosphate hydrolase, EC 4.2.1.126
   N-acetylmuramate 6-phosphate + Water => N-acetyl-D-glucosamine 6-phosphate(2-) + D-lactate  (cytosol)
   Genes: Photobacterium_phosphoreum_S17_bc13__testmultiplegenomes.RAST.CDS.3444

7. anhydrous-N-Acetylmuramyl-tetrapeptide amidase
   1,6-anhydrous-N-Acetylmuramyl-tetrapeptide + Water => L-alanine-D-glutamate-meso-2,6-diaminoheptanedioate-D-alanine + 1,6-anhydrous-N-Acetylmuramate  (cytosol)
   Genes: Photobacterium_phosphoreum_S17_bc13__testmultiplegenomes.RAST.CDS.1641 or Photobacterium_phosphoreum_S17_bc13__testmultiplegenomes.RAST.CDS.2242

8. UDP-N-acetylmuramate:L-alanyl-gamma-D-glutamyl-meso-diaminopimelate-D-alanine ligase
   L-alanine-D-glutamate-meso-2,6-diaminoheptanedioate-D-alanine + ATP + UDP-N-acetylmuramate => ADP + proton + hydrogenphosphate + UDP-N-acetylmuramoyl-L-alanyl-D-gamma-glutamyl-meso-2,6-diaminopimelate-D-alanine  (cytosol)
   Genes: Photobacterium_phosphoreum_S17_bc13__testmultiplegenomes.RAST.CDS.2346

9. glucosamine-1-phosphate N-acetyltransferase, EC 2.3.1.157, 2.3.1.4
   Acetyl-CoA + D-Glucosamine 1-phosphate => N-Acetyl-D-glucosamine 1-phosphate + Coenzyme A + proton  (cytosol)
   Genes: Photobacterium_phosphoreum_S17_bc13__testmultiplegenomes.RAST.CDS.2046 and Photobacterium_phosphoreum_S17_bc13__testmultiplegenomes.RAST.CDS.2046

10. glutamine synthetase (uaaAgld), EC 6.3.1.2
   ATP + Ammonium + Undecaprenyl-diphospho-N-acetylmuramoyl-(N-acetylglucosamine)-L-alanyl-D-glutamyl-L-lysyl-D-alanyl-D-alanine => ADP + proton + hydrogenphosphate + Undecaprenyl-diphospho-N-acetylmuramoyl-(N-acetylglucosamine)-L-alanyl-D-glutaminyl-L-lysyl-D-alanyl-D-alanine  (cytosol)
   Genes: Photobacterium_phosphoreum_S17_bc13__testmultiplegenomes.RAST.CDS.2138

11. Hexadecanoyl(palmitoyl)-glycerol-3-phosphate O-acyltransferase
   Glycerol 3-phosphate + fa6coa,Iso-C16:0 CoA Isohexadecanoyl-CoA <=> 1-hexadecanoyl-sn-glycerol 3-phosphate + Coenzyme A  (cytosol)
   Genes: Photobacterium_phosphoreum_S17_bc13__testmultiplegenomes.RAST.CDS.1919 or Photobacterium_phosphoreum_S17_bc13__testmultiplegenomes.RAST.CDS.1918

12. murein D,D-carboxypeptidase (murein5px4p) (periplasm)
   Water + two disacharide linked murein units, pentapeptide crosslinked tetrapeptide (A2pm->D-ala) (middle of chain) <=> D-alanine + two disacharide linked murein units, tetrapeptide corsslinked tetrapeptide (A2pm->D-ala) (middle of chain)  (cytosol)
   Genes: Photobacterium_phosphoreum_S17_bc13__testmultiplegenomes.RAST.CDS.3554 or Photobacterium_phosphoreum_S17_bc13__testmultiplegenomes.RAST.CDS.2528 or Photobacterium_phosphoreum_S17_bc13__testmultiplegenomes.RAST.CDS.480 or Photobacterium_phosphoreum_S17_bc13__testmultiplegenomes.RAST.CDS.1390

13. murein D,D-carboxypeptidase (murein5p4p) (periplasm)
   Water + two linked disacharide pentapeptide and tetrapeptide murein units (uncrosslinked, middle of chain) <=> D-alanine + two linked disacharide tetrapeptide murein units (uncrosslinked, middle of chain)  (cytosol)
   Genes: Photobacterium_phosphoreum_S17_bc13__testmultiplegenomes.RAST.CDS.3554 or Photobacterium_phosphoreum_S17_bc13__testmultiplegenomes.RAST.CDS.2528 or Photobacterium_phosphoreum_S17_bc13__testmultiplegenomes.RAST.CDS.480 or Photobacterium_phosphoreum_S17_bc13__testmultiplegenomes.RAST.CDS.1390

14. murein D,D-endopeptidase (murein4px4px4p) (periplasm)
   Water + three disacharide linked murein units (tetrapeptide crosslinked tetrapeptide (A2pm->D-ala) & tetrapeptide corsslinked tetrapepti... <Preview truncated at 128 characters> <=> three disacharide linked murein units (tetrapeptide crosslinked tetrapeptide (A2pm->D-ala), one uncrosslinked tetrapaptide) (mid... <Preview truncated at 128 characters>  (cytosol)
   Genes: Photobacterium_phosphoreum_S17_bc13__testmultiplegenomes.RAST.CDS.1390 or Photobacterium_phosphoreum_S17_bc13__testmultiplegenomes.RAST.CDS.480 or Photobacterium_phosphoreum_S17_bc13__testmultiplegenomes.RAST.CDS.2528 or Photobacterium_phosphoreum_S17_bc13__testmultiplegenomes.RAST.CDS.3554

15. phosphoglucosamine mutase, EC 5.4.2.10
   D-Glucosamine 1-phosphate <=> D-Glucosamine 6-phosphate  (cytosol)
   Genes: Photobacterium_phosphoreum_S17_bc13__testmultiplegenomes.RAST.CDS.2535

16. Polyglycerol-phosphate alpha-glucosyltransferase
   Prenol-45n teichoic acid + 45 UDPglucose <=> 45 proton + Prenol-45n teichoic acid-glucose substituted + 45 UDP  (cytosol)
   Genes: Photobacterium_phosphoreum_S17_bc13__testmultiplegenomes.RAST.CDS.1860 or Photobacterium_phosphoreum_S17_bc13__testmultiplegenomes.RAST.CDS.1859

17. Stearoyl-glycerol-3-phosphate O-acyltransferase
   Glycerol 3-phosphate + Stearoyl-CoA (n-C18:0CoA) => 1-octadecanoyl-sn-glycerol 3-phosphate + Coenzyme A  (cytosol)
   Genes: Photobacterium_phosphoreum_S17_bc13__testmultiplegenomes.RAST.CDS.1918 or Photobacterium_phosphoreum_S17_bc13__testmultiplegenomes.RAST.CDS.1919

18. Tetradecanoyl-CoA(myristoyl)-glycerol-3-phosphate O-acyltransferase
   Glycerol 3-phosphate + Tetradecanoyl-CoA (n-C14:0CoA) <=> 1-tetradecanoyl-sn-glycerol 3-phosphate + Coenzyme A  (cytosol)
   Genes: Photobacterium_phosphoreum_S17_bc13__testmultiplegenomes.RAST.CDS.1919 or Photobacterium_phosphoreum_S17_bc13__testmultiplegenomes.RAST.CDS.1918

19. DTDP-4-Dehydrorhamnose 3, 5-Epimerase, EC 5.1.3.13
   dTDP-4-dehydro-6-deoxy-alpha-D-glucose(2-) => dTDP-4-dehydro-6-deoxy-L-mannose(2-)  (cytosol)
   Genes: Photobacterium_phosphoreum_S17_bc13__testmultiplegenomes.RAST.CDS.1299

20. Myristoyl-lipoteichoic acid synthesis n=24 linked glucose substituted
   Myristoyllipoteichoic acid (n=24), linked, unsubstituted + 24 UDPglucose <=> 24 proton + Myristoyllipoteichoic acid (n=24), linked, glucose substituted + 24 UDP  (cytosol)
   Genes: Photobacterium_phosphoreum_S17_bc13__testmultiplegenomes.RAST.CDS.1860 or Photobacterium_phosphoreum_S17_bc13__testmultiplegenomes.RAST.CDS.1859

21. Palmitoyl-lipoteichoic acid synthesis n=24 linked glucose substituted
   Palmitoyllipoteichoic acid (n=24), linked, unsubstituted + 24 UDPglucose <=> 24 proton + Palmitoyllipoteichoic acid (n=24), linked, glucose substituted + 24 UDP  (cytosol)
   Genes: Photobacterium_phosphoreum_S17_bc13__testmultiplegenomes.RAST.CDS.1859 or Photobacterium_phosphoreum_S17_bc13__testmultiplegenomes.RAST.CDS.1860

22. Stearoyl-lipoteichoic acsd synthesis n=24 linked glucose substituted
   Stearoyllipoteichoic acid (n=24), linked, unsubstituted + 24 UDPglucose <=> 24 proton + Stearoyllipoteichoic acid (n=24), linked, glucose substituted + 24 UDP  (cytosol)
   Genes: Photobacterium_phosphoreum_S17_bc13__testmultiplegenomes.RAST.CDS.1859 or Photobacterium_phosphoreum_S17_bc13__testmultiplegenomes.RAST.CDS.1860

23. Isotetradecanoyl-lipoteichoic acid synthesis n=24 linked glucose substituted
   Isotetradecanoyllipoteichoic acid (n=24), linked, unsubstituted + 24 UDPglucose <=> 24 proton + Isotetradecanoyllipoteichoic acid (n=24), linked, glucose substituted + 24 UDP  (cytosol)
   Genes: Photobacterium_phosphoreum_S17_bc13__testmultiplegenomes.RAST.CDS.1860 or Photobacterium_phosphoreum_S17_bc13__testmultiplegenomes.RAST.CDS.1859

24. Isohexadecanoyl-lipoteichoic acid synthesis n=24 linked glucose substituted
   Isohexadecanoyllipoteichoic acid (n=24), linked, unsubstituted + 24 UDPglucose <=> 24 proton + Isohexadecanoyllipoteichoic acid (n=24), linked, glucose substituted + 24 UDP  (cytosol)
   Genes: Photobacterium_phosphoreum_S17_bc13__testmultiplegenomes.RAST.CDS.1859 or Photobacterium_phosphoreum_S17_bc13__testmultiplegenomes.RAST.CDS.1860

25. myristoyl-lipoteichoic acid synthesis (n=24), linked, N-acetylglucosamine substituted
   Myristoyllipoteichoic acid (n=24), linked, unsubstituted + 24 UDP-N-acetyl-alpha-D-glucosamine(2-) <=> 24 proton + Myristoyllipoteichoic acid (n=24), linked, N-acetyl-D-glucosamine + 24 UDP  (cytosol)
   Genes: Photobacterium_phosphoreum_S17_bc13__testmultiplegenomes.RAST.CDS.2777

26. palmitoyl-lipoteichoic acid synthesis (n=24), linked, N-acetylglucosamine substituted
   Palmitoyllipoteichoic acid (n=24), linked, unsubstituted + 24 UDP-N-acetyl-alpha-D-glucosamine(2-) <=> 24 proton + Palmitoyllipoteichoic acid (n=24), linked, N-acetyl-D-glucosamine + 24 UDP  (cytosol)
   Genes: Photobacterium_phosphoreum_S17_bc13__testmultiplegenomes.RAST.CDS.2777

27. stearoyl-lipoteichoic acid synthesis (n=24), linked, N-acetylglucosamine substituted
   Stearoyllipoteichoic acid (n=24), linked, unsubstituted + 24 UDP-N-acetyl-alpha-D-glucosamine(2-) <=> 24 proton + Stearoyllipoteichoic acid (n=24), linked, N-acetyl-D-glucosamine + 24 UDP  (cytosol)
   Genes: Photobacterium_phosphoreum_S17_bc13__testmultiplegenomes.RAST.CDS.2777

28. anteisopentadecanoyl-lipoteichoic acid synthesis (n=24), linked, N-acetylglucosamine substituted
   Anteisopentadecanoyllipoteichoic acid (n=24), linked, unsubstituted + 24 UDP-N-acetyl-alpha-D-glucosamine(2-) <=> Anteisopentadecanoyllipoteichoic acid (n=24), linked, N-acetyl-D-glucosamine + 24 proton + 24 UDP  (cytosol)
   Genes: Photobacterium_phosphoreum_S17_bc13__testmultiplegenomes.RAST.CDS.2777

29. isotetradecanoyl-lipoteichoic acid synthesis (n=24), linked, N-acetylglucosamine substituted
   Isotetradecanoyllipoteichoic acid (n=24), linked, unsubstituted + 24 UDP-N-acetyl-alpha-D-glucosamine(2-) <=> 24 proton + Isotetradecanoyllipoteichoic acid (n=24), linked, N-acetyl-D-glucosamine + 24 UDP  (cytosol)
   Genes: Photobacterium_phosphoreum_S17_bc13__testmultiplegenomes.RAST.CDS.2777

30. isopentadecanoyl-lipoteichoic acid synthesis (n=24), linked, N-acetylglucosamine substituted
   Isopentadecanoyllipoteichoic acid (n=24), linked, unsubstituted + 24 UDP-N-acetyl-alpha-D-glucosamine(2-) <=> 24 proton + Isopentadecanoyllipoteichoic acid (n=24), linked, N-acetyl-D-glucosamine + 24 UDP  (cytosol)
   Genes: Photobacterium_phosphoreum_S17_bc13__testmultiplegenomes.RAST.CDS.2777

31. isohexadecanoyl-lipoteichoic acid synthesis (n=24), linked, N-acetylglucosamine substituted
   Isohexadecanoyllipoteichoic acid (n=24), linked, unsubstituted + 24 UDP-N-acetyl-alpha-D-glucosamine(2-) <=> 24 proton + Isohexadecanoyllipoteichoic acid (n=24), linked, N-acetyl-D-glucosamine + 24 UDP  (cytosol)
   Genes: Photobacterium_phosphoreum_S17_bc13__testmultiplegenomes.RAST.CDS.2777

32. UDP-N-acetylmuramoyl-L-alanyl-D-glutamyl-L-lysine:alanyl-D-alanine
   D-Alanyl-D-alanine + ATP + UDP-N-acetylmuramoyl-L-alanyl-gamma-D-glutamyl-L-lysine <=> ADP + proton + hydrogenphosphate + UDP-N-acetylmuramoyl-L-alanyl-gamma-D-glutamyl-L-lysyl-D-alanyl-D-alanine  (cytosol)
   Genes: Photobacterium_phosphoreum_S17_bc13__testmultiplegenomes.RAST.CDS.1664

33. phospho-N-acetylmuramoyl-pentapeptide-transferase (gamma-glutamate), EC 2.7.8.13
   UDP-N-acetylmuramoyl-L-alanyl-gamma-D-glutamyl-L-lysyl-D-alanyl-D-alanine + Undecaprenyl phosphate => Undecaprenyl-diphospho-N-acetylmuramoyl-L-alanyl-gamma-D-glutamyl-L-lysyl-D-alanyl-D-alanine + UMP  (cytosol)
   Genes: Photobacterium_phosphoreum_S17_bc13__testmultiplegenomes.RAST.CDS.1663

34. UDP-N-acetylglucosamine-N-acetylmuramyl-(pentapeptide)pyrophosphoryl-undecaprenol N-acetylglucosamine transferase, EC 2.4.1.227
   Undecaprenyl-diphospho-N-acetylmuramoyl-L-alanyl-gamma-D-glutamyl-L-lysyl-D-alanyl-D-alanine + UDP-N-acetyl-alpha-D-glucosamine(2-) => proton + Undecaprenyl-diphospho-N-acetylmuramoyl-(N-acetylglucosamine)-L-alanyl-gamma-D-glutamyl-L-lysyl-D-alanyl-D-alanine + UDP  (cytosol)
   Genes: Photobacterium_phosphoreum_S17_bc13__testmultiplegenomes.RAST.CDS.1660

35. glutamine synthetase (uaaGgla), EC 6.3.1.2, 6.3.5.-
   ATP + Ammonium + Undecaprenyl-diphospho-N-acetylmuramoyl-(N-acetylglucosamine)-L-alanyl-gamma-D-glutamyl-L-lysyl-D-alanyl-D-alanine => ADP + proton + hydrogenphosphate + Undecaprenyl-diphospho-N-acetylmuramoyl-(N-acetylglucosamine)-L-alanyl-D-isoglutaminyl-L-lysyl-D-alanyl-D-alanine  (cytosol)
   Genes: Photobacterium_phosphoreum_S17_bc13__testmultiplegenomes.RAST.CDS.2138

36. UDP-N-acetylenolpyruvoylglucosamine reductase, EC 1.3.1.98
   proton + Nicotinamide adenine dinucleotide phosphate - reduced + UDP-N-acetyl-3-O-(1-carboxyvinyl)-D-glucosamine => Nicotinamide adenine dinucleotide phosphate + UDP-N-acetylmuramate  (cytosol)
   Genes: Photobacterium_phosphoreum_S17_bc13__testmultiplegenomes.RAST.CDS.2173

37. UDP-N-acetylmuramoyl-L-alanine synthetase, EC 6.3.2.8
   L-alanine + ATP + UDP-N-acetylmuramate => ADP + proton + hydrogenphosphate + UDP-N-acetylmuramoyl-L-alanine  (cytosol)
   Genes: Photobacterium_phosphoreum_S17_bc13__testmultiplegenomes.RAST.CDS.1659 or Photobacterium_phosphoreum_S17_bc13__testmultiplegenomes.RAST.CDS.1658

38. UDP-N-acetylmuramoyl-L-alanyl-D-glutamate synthetase, EC 6.3.2.9
   ATP + D-Glutamate + UDP-N-acetylmuramoyl-L-alanine => ADP + proton + hydrogenphosphate + UDP-N-acetylmuramoyl-L-alanyl-D-glutamate  (cytosol)
   Genes: Photobacterium_phosphoreum_S17_bc13__testmultiplegenomes.RAST.CDS.1662

39. UDP-N-acetylmuramoyl-L-alanyl-D-glutamyl-meso-2,6-diaminopimelate synthetase, EC 6.3.2.13
   meso-2,6-Diaminoheptanedioate + ATP + UDP-N-acetylmuramoyl-L-alanyl-D-glutamate => ADP + proton + hydrogenphosphate + UDP-N-acetylmuramoyl-L-alanyl-D-gamma-glutamyl-meso-2,6-diaminopimelate  (cytosol)
   Genes: Photobacterium_phosphoreum_S17_bc13__testmultiplegenomes.RAST.CDS.1665

40. UDP-N-acetylmuramoyl-L-alanyl-D-glutamyl-meso-2,6-diaminopimeloyl-D-alanyl-D-alanine synthetase, EC 6.3.2.10
   D-Alanyl-D-alanine + ATP + UDP-N-acetylmuramoyl-L-alanyl-D-gamma-glutamyl-meso-2,6-diaminopimelate => ADP + proton + hydrogenphosphate + UDP-N-acetylmuramoyl-L-alanyl-D-glutamyl-meso-2,6-diaminopimeloyl-D-alanyl-D-alanine  (cytosol)
   Genes: Photobacterium_phosphoreum_S17_bc13__testmultiplegenomes.RAST.CDS.1664

41. phospho-N-acetylmuramoyl-pentapeptide-transferase (meso-2,6-diaminopimelate), EC 2.7.8.13
   Undecaprenyl phosphate + UDP-N-acetylmuramoyl-L-alanyl-D-glutamyl-meso-2,6-diaminopimeloyl-D-alanyl-D-alanine => Undecaprenyl-diphospho-N-acetylmuramoyl-L-alanyl-D-glutamyl-meso-2,6-diaminopimeloyl-D-alanyl-D-alanine + UMP  (cytosol)
   Genes: Photobacterium_phosphoreum_S17_bc13__testmultiplegenomes.RAST.CDS.1663

42. UDP-N-acetylglucosamine-N-acetylmuramyl-(pentapeptide)pyrophosphoryl-undecaprenol N-acetylglucosamine transferase, EC 2.4.1.227
   UDP-N-acetyl-alpha-D-glucosamine(2-) + Undecaprenyl-diphospho-N-acetylmuramoyl-L-alanyl-D-glutamyl-meso-2,6-diaminopimeloyl-D-alanyl-D-alanine => proton + Undecaprenyl-diphospho-N-acetylmuramoyl-(N-acetylglucosamine)-L-ala-D-glu-meso-2,6-diaminopimeloyl-D-ala-D-ala + UDP  (cytosol)
   Genes: Photobacterium_phosphoreum_S17_bc13__testmultiplegenomes.RAST.CDS.1660

43. glutamine synthetase (uaagmda), EC 6.3.1.2
   ATP + Ammonium + Undecaprenyl-diphospho-N-acetylmuramoyl-(N-acetylglucosamine)-L-ala-D-glu-meso-2,6-diaminopimeloyl-D-ala-D-ala => ADP + proton + hydrogenphosphate + Undecaprenyl-diphospho-N-acetylmuramoyl-(N-acetylglucosamine)-L-alanyl-D-glutaminyl-meso-2,6-diaminopimeloyl-D-alanyl-D-alanine  (cytosol)
   Genes: Photobacterium_phosphoreum_S17_bc13__testmultiplegenomes.RAST.CDS.2138

44. Peptidoglycan subunit synthesis
   Peptidoglycan polymer (n-1 subunits) + proton + Undecaprenyl-diphospho-N-acetylmuramoyl-(N-acetylglucosamine)-L-ala-D-glu-meso-2,6-diaminopimeloyl-D-ala-D-ala => Peptidoglycan polymer (n subunits) + Carbon dioxide + Undecaprenyl diphosphate  (cytosol)
   Genes: Photobacterium_phosphoreum_S17_bc13__testmultiplegenomes.RAST.CDS.3090 or Photobacterium_phosphoreum_S17_bc13__testmultiplegenomes.RAST.CDS.1615 or Photobacterium_phosphoreum_S17_bc13__testmultiplegenomes.RAST.CDS.4487 or Photobacterium_phosphoreum_S17_bc13__testmultiplegenomes.RAST.CDS.1813

45. undecaprenyl-diphosphatase
   Water + Undecaprenyl diphosphate => proton + hydrogenphosphate + Undecaprenyl phosphate  (cytosol)
   Genes: Photobacterium_phosphoreum_S17_bc13__testmultiplegenomes.RAST.CDS.2395

46. UDP-N-acetylglucosamine:undecaprenylphosphate N-acetylglucosamine -1-phosphate transferase
   UDP-N-acetyl-alpha-D-glucosamine(2-) + Undecaprenyl phosphate => UMP + Undecaprenyl diphospho N-acetyl-glucosamine  (cytosol)
   Genes: Photobacterium_phosphoreum_S17_bc13__testmultiplegenomes.RAST.CDS.2777

47. URFGTT, EC 2.1.1.163, 2.1.1.201
   2-Octaprenyl-6-methoxy-1,4-benzoquinone + S-Adenosyl-L-methionine => 2-Octaprenyl-3-methyl-6-methoxy-1,4-benzoquinone + S-Adenosyl-L-homocysteine + proton  (cytosol)
   Genes: Photobacterium_phosphoreum_S17_bc13__testmultiplegenomes.RAST.CDS.2091